Biotin metabolism - Phocoenobacter atlanticus
KEGG pathway patl00780
Organism: Phocoenobacter atlanticus (Prokaryotes > Bacteria > other Gammaproteobacteria > Phocoenobacter)
Derived from the reference map by orthology, which does not show that the pathway is active here.
Class: Metabolism > Metabolism of cofactors and vitamins

Biotin (vitamin H or vitamin B7) is the essential cofactor of biotin-dependent carboxylases, such as pyruvate carboxylase and acetyl-CoA carboxylase. Mammals cannot synthesize biotin, while in bacteria, fungi, and plants it is synthesized from pimelate thioester through different pathways. In E. coli and many organisms, pimelate thioester is derived from malonyl-ACP. The pathway starts with the methylation to malonyl-ACP methyl ester, followed by the fatty acid chain elongation cycle to form pimeloyl-ACP methyl ester, which is then demethylated to form pimeloyl-ACP. Pimeloyl-ACP is converted to biotin through the final four steps in the biotin bicyclic ring assembly, which are conserved among biotin-producing organisms. In B. subtilis, biotin is derived from pimeloyl-ACP formed by oxidative cleavage of long-chain acyl-ACPs. Some bacteria synthesize biotin from pimeloyl-CoA derived from pimelate. Biotin is covalently attached to biotin-dependent carboxylase by biotin protein ligase, also known as holocarboxylase synthase in mammals, to form an active holocarboxylase. After degradation of the biotinylated carboxylase into biocytin, it is further degraded by biotinidase to release free biotin, which is recycled in holocarboxylase synthesis. Biotin is catabolized by beta-oxidation of the valeric acid side chain or oxidation of sulfur in the heterocyclic ring.

## Pimeloyl-ACP biosynthesis, BioC-BioH pathway, malonyl-ACP => pimeloyl-ACP (module M00572, partly present)
1) Malonyl-[acyl-carrier protein] => Malonyl-[acp] methyl ester. Reaction R09543. No gene is listed for this step.
2) Malonyl-[acp] methyl ester => 3-Ketoglutaryl-[acp] methyl ester. Malonyl-[acp] methyl ester + Malonyl-[acyl-carrier protein] <=> 3-Ketoglutaryl-[acp] methyl ester + CO2 + Acyl-carrier protein (R10115, EC 2.3.1.41). Catalysed by 3-oxoacyl-[acyl-carrier-protein] synthase I: fabB (KGI96_05960).
3) 3-Ketoglutaryl-[acp] methyl ester => 3-Hydroxyglutaryl-[acp] methyl ester. 3-Ketoglutaryl-[acp] methyl ester + NADPH + H+ <=> 3-Hydroxyglutaryl-[acp] methyl ester + NADP+ (R10116, EC 1.1.1.100). Catalysed by 3-oxoacyl-[acyl-carrier protein] reductase: fabG (KGI96_07140).
4) 3-Hydroxyglutaryl-[acp] methyl ester => Enoylglutaryl-[acp] methyl ester. 3-Hydroxyglutaryl-[acp] methyl ester <=> Enoylglutaryl-[acp] methyl ester + H2O (R10117, EC 4.2.1.59). Catalysed by 3-hydroxyacyl-[acyl-carrier-protein] dehydratase: fabZ (KGI96_05190).
5) Enoylglutaryl-[acp] methyl ester => Glutaryl-[acp] methyl ester. Enoylglutaryl-[acp] methyl ester + NADPH + H+ <=> Glutaryl-[acp] methyl ester + NADP+ (R10118, EC 1.3.1.10). Catalysed by enoyl-[acyl-carrier protein] reductase I: KGI96_07040.
6) Glutaryl-[acp] methyl ester => 3-Ketopimeloyl-[acp] methyl ester. Glutaryl-[acp] methyl ester + Malonyl-[acyl-carrier protein] <=> 3-Ketopimeloyl-[acp] methyl ester + CO2 + Acyl-carrier protein (R10119, EC 2.3.1.41). Catalysed by 3-oxoacyl-[acyl-carrier-protein] synthase I: fabB.
7) 3-Ketopimeloyl-[acp] methyl ester => 3-Hydroxypimeloyl-[acp] methyl ester. 3-Ketopimeloyl-[acp] methyl ester + NADPH + H+ <=> 3-Hydroxypimeloyl-[acp] methyl ester + NADP+ (R10120, EC 1.1.1.100). Catalysed by 3-oxoacyl-[acyl-carrier protein] reductase: fabG.
8) 3-Hydroxypimeloyl-[acp] methyl ester => Enoylpimeloyl-[acp] methyl ester. 3-Hydroxypimeloyl-[acp] methyl ester <=> Enoylpimeloyl-[acp] methyl ester + H2O (R10121, EC 4.2.1.59). Catalysed by 3-hydroxyacyl-[acyl-carrier-protein] dehydratase: fabZ.
9) Enoylpimeloyl-[acp] methyl ester => Pimeloyl-[acyl-carrier protein] methyl ester. Enoylpimeloyl-[acp] methyl ester + NADPH + H+ <=> Pimeloyl-[acyl-carrier protein] methyl ester + NADP+ (R10122, EC 1.3.1.10). Catalysed by enoyl-[acyl-carrier protein] reductase I: KGI96_07040.
10) Pimeloyl-[acyl-carrier protein] methyl ester => Pimeloyl-[acyl-carrier protein]. Reaction R09725. No gene is listed for this step.

## Further reactions
- Biotin => Biotinyl-5'-AMP. ATP + Biotin <=> Diphosphate + Biotinyl-5'-AMP (R01074, EC 6.3.4.15). Catalysed by BirA family transcriptional regulator, biotin operon repressor / biotin---[acetyl-CoA-carboxylase] ligase: KGI96_08175.
- Biotinyl-5'-AMP => Holo-[carboxylase]. Biotinyl-5'-AMP + Apo-[carboxylase] <=> AMP + Holo-[carboxylase] (R05145, EC 6.3.4.15). Catalysed by BirA family transcriptional regulator, biotin operon repressor / biotin---[acetyl-CoA-carboxylase] ligase: KGI96_08175.
